IMP biosynthesis via salvage pathway in Thermosipho melanesiensis BI429

Class: Purine metabolism. Proteins placed by automatic annotation (unreviewed entries).

Sub-pathway: IMP from hypoxanthine
Step 1 of 1: hypoxanthine phosphoribosyltransferase (EC 2.4.2.8). Genes: Tmel_1560 (A6LNA4)
  GMP + diphosphate = guanine + 5-phospho-alpha-D-ribose 1-diphosphate [RHEA:25424]
  IMP + diphosphate = hypoxanthine + 5-phospho-alpha-D-ribose 1-diphosphate [RHEA:17973]
